Sphingolipid metabolism in Burkholderia arboris
Subsystem of 488730.15 (emmamglass/ProbioticsAndWomensHealth), a genome-scale metabolic model of Burkholderia arboris. It holds 7 reactions and 12 genes.
The model file names no subsystems; reactions are grouped by the subsystem or pathway that their identifiers have in BiGG, VMH, KEGG or MetaCyc, so a group may be only a fragment of its pathway.
Identifiers like kfl:Kfla_4506 are KEGG genes, often of other species, which seem to stand in for this genome's matching genes.

1. R06099, EC 3.2.1.23
   LacCer + H2O ⇌ alpha-D-Galactose + Glucocerebroside  (cytosol)
   Genes: kfl:Kfla_4506

2. UDPglucose:N-acylsphingosine D-glucosyltransferase, EC 2.4.1.80
   UDP-glucose + Ceramide ⇌ Glucocerebroside + UDP  (cytosol)
   Genes: bct:GEM_2343 or bcon:NL30_00430

3. N-Acylsphingosine amidohydrolase, EC 3.5.1.23
   Ceramide + H2O ⇌ Sphingoid + Fatty acid  (cytosol)
   Genes: nfr:ERS450000_03561

4. Digalactosylceramide galactohydrolase, EC 3.2.1.22
   Digalactosylceramide + H2O ⇌ Cerebroside + beta D-Galactose  (cytosol)
   Genes: bcj:BCAS0462 or bced:DM42_7025 or bstl:BBJ41_36430

5. Sulfatide sulfohydrolase, EC 3.1.6.1, 3.1.6.8
   Sulfatide + H2O ⇌ Sulfate + H+ + Cerebroside  (cytosol)
   Genes: sus:Acid_7475 or cbae:COR50_12360 or vir:X953_15095

6. Acylneuraminyl hydrolase, EC 3.2.1.18
   5-acetamido-3,5-dideoxy-D-glycero-beta-D-galacto-non-2-ulopyranosonate + Cerebroside ⇌ GM4 + H2O  (cytosol)
   Genes: camu:CA2015_0731

7. Sphinganine Nadp 3 Oxidoreductase, EC 1.1.1.102
   Sphinganine + NADP ⇌ 3-Dehydrosphinganine + NADPH + H+  (cytosol)
   Genes: let:O77CONTIG1_04048

Genes: kfl:Kfla_4506, nfr:ERS450000_03561, bcj:BCAS0462, bced:DM42_7025, bstl:BBJ41_36430, sus:Acid_7475, cbae:COR50_12360, vir:X953_15095, let:O77CONTIG1_04048, bct:GEM_2343, bcon:NL30_00430, camu:CA2015_0731